One subsystem of KBase model GCF_001483965.1, a genome-scale metabolic model of Carnobacterium antarcticum: 7 reactions and 4 genes.
The model file names no subsystems; reactions are grouped by the subsystem or pathway that their identifiers have in BiGG, VMH, KEGG or MetaCyc, so a group may be only a fragment of its pathway.

1. Undecaprenyl-diphosphate phosphohydrolase, EC 3.6.1.27
   H2O + Bactoprenyl diphosphate → Phosphate + 2 H+ + Undecaprenylphosphate  (cytosol)
   Genes: NY10_RS05445

2. UDPMurAc(oyl-L-Ala-D-gamma-Glu-L-Lys-D-Ala-D-Ala):undecaprenyl-phosphate phospho-N-acetylmuramoyl-pentapeptide-transferase, EC 2.7.8.13
   Undecaprenylphosphate + UDPMurAc(oyl-L-Ala-D-gamma-Glu-L-Lys-D-Ala-D-Ala) ⇌ UMP + MurAc(oyl-L-Ala-D-gamma-Glu-L-Lys-D-Ala-D-Ala)-diphospho- undecaprenol  (cytosol)
   Genes: NY10_RS00730

3. UDP-N-acetylmuramoyl-L-alanyl-gamma-D-glutamyl-meso-2,6-diaminopimeloyl-D-alanyl-D-alanine:undecaprenyl-phosphate phospho-N-acetylmuramoyl-pentapeptide-transferase, EC 2.7.8.13
   Undecaprenylphosphate + UDP-N-acetylmuramoyl-L-alanyl-D-glutamyl-6-carboxy-L-lysyl-D-alanyl- D-alanine ⇌ UMP + Undecaprenyl-diphospho-N-acetylmuramoyl-L-alanyl-D-glutamyl-meso-2-6-diaminopimeloyl-D-alanyl-D-alanine  (cytosol)
   Genes: NY10_RS00730

4. UDP-N-acetyl-D-glucosamine:undecaprenyl-diphospho-N-acetylmuramoyl-L-alanyl-gamma-D-glutamyl-meso-2,6-diaminopimeloyl-D-alanyl-D-alanine 4-beta-N-acetylglucosaminlytransferase, EC 2.4.1.227
   UDP-N-acetylglucosamine + Undecaprenyl-diphospho-N-acetylmuramoyl-L-alanyl-D-glutamyl-meso-2-6-diaminopimeloyl-D-alanyl-D-alanine ⇌ UDP + Undecaprenyl-diphospho-N-acetylmuramoyl--N-acetylglucosamine-L-ala-D-glu-meso-2-6-diaminopimeloyl-D-ala-D-ala  (cytosol)
   Genes: NY10_RS00740

5. Undecaprenyl-diphospho-N-acetylmuramoyl-(N-acetylglucosamine)-, EC 6.3.1.2
   ATP + NH3 + Undecaprenyl-diphospho-N-acetylmuramoyl--N-acetylglucosamine-L-ala-D-glu-meso-2-6-diaminopimeloyl-D-ala-D-ala → ADP + Phosphate + H+ + Undecaprenyl-diphospho-N-acetylmuramoyl-(N-acetylglucosamine)-L-alanyl-D-glutaminyl-meso-2,6-diaminopimeloyl-D-alanyl-D-alanine  (cytosol)
   Genes: NY10_RS03215

6. UDP-N-acetyl-D-glucosamine:N-acetyl-alpha-D-muramyl(oyl-L-Ala-gamma-D-Glu-L-Lys-D-Ala-D-Ala)-diphosphoundecaprenol 4-beta-N-acetylglucosaminlytransferase, EC 2.4.1.227
   UDP-N-acetylglucosamine + MurAc(oyl-L-Ala-D-gamma-Glu-L-Lys-D-Ala-D-Ala)-diphospho- undecaprenol ⇌ UDP + Undecaprenyl-diphospho-N-acetylmuramoyl-(N-acetylglucosamine)-L-alanyl-gamma-D-glutamyl-L-lysyl-D-alanyl-D-alanine  (cytosol)
   Genes: NY10_RS00740

7. Undecaprenyl-diphospho-N-acetylmuramoyl-(N-acetylglucosamine)-L-alanyl-gamma-D-glutamyl-L-lysyl-D-alanyl-D-alanine:ammonia ligase (ADP-forming), EC 6.3.5.-
   ATP + NH3 + Undecaprenyl-diphospho-N-acetylmuramoyl-(N-acetylglucosamine)-L-alanyl-gamma-D-glutamyl-L-lysyl-D-alanyl-D-alanine → ADP + Phosphate + H+ + Undecaprenyl-diphospho-N-acetylmuramoyl-(N-acetylglucosamine)-L-alanyl-D-isoglutaminyl-L-lysyl-D-alanyl-D-alanine  (cytosol)
   Genes: NY10_RS03215

Genes: NY10_RS00740, NY10_RS00730, NY10_RS03215, NY10_RS05445

Subsystem: Peptidoglycan biosynthesis